Cytoskeleton organisation > microtubular network > alpha-beta-Tubulin heterodimer > component alpha-Tubulin
Solanum lycopersicum, MapMan bin assignment (PLAZA 5.0)

Identifier: 20.1.1.1
Parent bin: Cytoskeleton organisation > microtubular network > alpha-beta-Tubulin heterodimer

Genes assigned to this bin (4):
LOC101244864, LOC101248155, LOC101254013, LOC101255154
